L-methionine biosynthesis via de novo pathway in Thermogemmatispora aurantia

Class: Amino-acid biosynthesis. Proteins placed by automatic annotation (unreviewed entries).

Sub-pathway: L-homoserine from L-aspartate
Step 1 of 3: aspartate kinase (EC 2.7.2.4). Genes: KTAU_11370 (A0A5J4K747)
  L-aspartate + ATP = 4-phospho-L-aspartate + ADP [RHEA:23776]
Step 3 of 3: homoserine dehydrogenase (EC 1.1.1.3). Genes: KTAU_17650 (A0A5J4K2P9)
  L-homoserine + NADP(+) = L-aspartate 4-semialdehyde + NADPH + H(+) [RHEA:15761]

Sub-pathway: L-methionine from L-homocysteine (MetH route)
Step 1 of 1: methionine synthase (EC 2.1.1.13). Genes: KTAU_07950 (A0A5J4K675)
  (6S)-5-methyl-5,6,7,8-tetrahydrofolate + L-homocysteine = (6S)-5,6,7,8-tetrahydrofolate + L-methionine [RHEA:11172]

Sub-pathway: O-acetyl-L-homoserine from L-homoserine
Step 1 of 1: homoserine O-acetyltransferase (EC 2.3.1.31). Genes: metX (KTAU_11390, A0A5J4K607)
  L-homoserine + acetyl-CoA = O-acetyl-L-homoserine + CoA [RHEA:13701]
